1-deoxy-D-xylulose 5-phosphate biosynthesis in Mycolicibacterium confluentis

Class: Metabolic intermediate biosynthesis. Proteins placed by automatic annotation (unreviewed entries).

Sub-pathway: 1-deoxy-D-xylulose 5-phosphate from D-glyceraldehyde 3-phosphate and pyruvate
Step 1 of 1: 1-deoxy-D-xylulose-5-phosphate synthase (EC 2.2.1.7). Genes: dxs (MCNF_27510, A0A7I7XXV2)
  D-glyceraldehyde 3-phosphate + pyruvate + H(+) = 1-deoxy-D-xylulose 5-phosphate + CO2 [RHEA:12605]
